Haemophilus parainfluenzae M1C120_2
===================================

Carbohydrate-active enzymes of this genome, by CAZy family (locus or protein name [GenBank protein]).
Taxonomy ID: 729
Lineage: cellular organisms; Bacteria; Pseudomonadati; Pseudomonadota; Gammaproteobacteria; Pasteurellales; Pasteurellaceae; Haemophilus
Glycoside Hydrolases (GH) in 14 proteins; GlycosylTransferases (GT) in 34 proteins; Carbohydrate Esterases (CE) in 3 proteins; Carbohydrate-Binding Modules (CBM) in 5 proteins

GH2 (1): INP91_08095 [QOR22597.1]
GH3 (1): INP91_08410 (NagZ) [QOR22653.1]
GH23 (3): INP91_09125 (MltF) [QOR22788.1]; INP91_03155 (MltC) [QOR23481.1]; INP91_03645 [QOR23570.1]
GH24 (1): INP91_07020 [QOR22408.1]
GH32 (1): INP91_06550 [QOR22320.1]
GH77 (1): INP91_07565 (MalQ) [QOR22504.1]
GH102 (1): INP91_04555 (MltA) [QOR23730.1]
GH103 (1): INP91_05420 [QOR22115.1]
GHnc (1): INP91_01565 (MltG) [QOR23189.1]
GT2 (10): INP91_03110 [QOR23472.1]; INP91_00490 (PgaC) [QOR22987.1]; INP91_01900 [QOR23255.1]; INP91_00945 [QOR23076.1]; INP91_09680 [QOR22894.1]; INP91_00345 (fragment) [QOR22959.1]; INP91_00205 [QOR22932.1]; INP91_09455 [QOR22853.1]; INP91_05410 [QOR22113.1]; INP91_05415 [QOR22114.1]
GT5 (1): INP91_06365 (GlgA) [QOR22284.1]
GT8 (1): INP91_03020 [QOR23454.1]
GT9 (5): INP91_03030 [QOR23456.1]; INP91_00520 (RfaC) [QOR22992.1]; INP91_09565 [QOR22874.1]; INP91_02590 [QOR23808.1]; INP91_00530 (WaaF) [QOR22994.1]
GT19 (1): INP91_03485 (LpxB) [QOR23543.1]
GT25 (3): INP91_05400 [QOR23823.1]; INP91_03035 (fragment) [QOR23457.1]; INP91_03015 [QOR23453.1]
GT28 (1): INP91_04215 (MurG) [QOR23672.1]
GT30 (1): INP91_01905 (WaaA) [QOR23256.1]
GT35 (2): INP91_07560 (GlgP) [QOR23846.1]; INP91_06360 [QOR22283.1]
GT41 (1): INP91_01340 [QOR23145.1]
GT51 (3): INP91_02390 [QOR23337.1]; INP91_03635 (MtgA) [QOR23568.1]; INP91_05500 (MrcB) [QOR22131.1]
GT111 (1): INP91_09695 [QOR22895.1]
GT119 (2): INP91_04210 (FtsW) [QOR23671.1]; INP91_08790 (RodA) [QOR22725.1]
GT121 (1): INP91_02595 [QOR23373.1]
GT129 (1): INP91_05405 [QOR22112.1]
CE4+GH153 (1): INP91_00485 (PgaB) [QOR22986.1]
CE9 (1): INP91_08475 (NagA) [QOR23857.1]
CE11 (1): INP91_04245 (LpxC) [QOR23678.1]
CBM48+GH13 (2): INP91_06375 (GlgX) [QOR22286.1]; INP91_06380 (GlgB) [QOR22287.1]
CBM50 (2): INP91_00555 (NlpD) [QOR22999.1]; INP91_00295 (LysM) [QOR22949.1]
CBM50+CBM50+CBM50 (1): INP91_08145 [QOR22605.1]